AMP biosynthesis via de novo pathway in Sorghum bicolor

Class: Purine metabolism. Proteins placed by automatic annotation (unreviewed entries).

Sub-pathway: AMP from IMP
Step 1 of 2: adenylosuccinate synthase (EC 6.3.4.4). Genes: PURA (SORBI_3001G486700, C5WVV2)
  IMP + L-aspartate + GTP = N(6)-(1,2-dicarboxyethyl)-AMP + GDP + phosphate + 2 H(+) [RHEA:15753]
Step 2 of 2: adenylosuccinate lyase (EC 4.3.2.2). Genes: SORBI_3006G157000 (C5YCK7)
  (2S)-2-[5-amino-1-(5-phospho-beta-D-ribosyl)imidazole-4-carboxamido]succinate = 5-amino-1-(5-phospho-beta-D-ribosyl)imidazole-4-carboxamide + fumarate [RHEA:23920]
  N(6)-(1,2-dicarboxyethyl)-AMP = fumarate + AMP [RHEA:16853]
